# RNA processing > pre-mRNA splicing > U2-type-intron-specific major spliceosome > U2 small nuclear ribonucleoprotein particle (snRNP) > protein factor (U2B)

Organism: Zea mays
Source: MapMan bin assignment (PLAZA 5.0)

Genes assigned to this bin (1):
- LOC100383254 (U2 small nuclear ribonucleoprotein B'')

Identifier: 16.2.1.2.2
Parent bin: RNA processing > pre-mRNA splicing > U2-type-intron-specific major spliceosome > U2 small nuclear ribonucleoprotein particle (snRNP)
